One subsystem of EMBL GEMs Mycetocola reblochoni REB411, a genome-scale metabolic model of Mycetocola reblochoni REB411: 5 reactions and 2 genes.
The model file names no subsystems; reactions are grouped by the subsystem or pathway that their identifiers have in BiGG, VMH, KEGG or MetaCyc, so a group may be only a fragment of its pathway.

1. Arabinose reductase, EC 1.1.1.2, 1.1.1.21
   L-Arabinose + H+ + Nicotinamide adenine dinucleotide phosphate - reduced <-> Nicotinamide adenine dinucleotide phosphate + L Arabinitol  (cytosol)
   Genes: WP_087137059.1

2. Gluconokinase, EC 2.7.1.12
   ATP + D Gluconate -> 6-Phospho-D-gluconate + ADP + H+  (cytosol)

3. Maltodextrin glucosidase  dextrin
   2 H2O + Dextrin -> 2 D-Glucose  (cytosol)
   Genes: WP_087138478.1

4. B phosphoglucomutase, EC 5.4.2.6
   Beta D glucose 6 phosphate <-> Beta D Glucose 1 phosphate  (cytosol)

5. Tartrate decarboxylase, EC 4.1.1.73
   H+ + L-tartrate -> CO2 + (R)-Glycerate  (cytosol)

Genes: WP_087137059.1, WP_087138478.1

Subsystem: Carbohydrates and related molecules